One subsystem of EMBL GEMs Planktothrix serta PCC 8927, a genome-scale metabolic model of Planktothrix serta PCC 8927: 20 reactions and 16 genes.
The model file names no subsystems; reactions are grouped by the subsystem or pathway that their identifiers have in BiGG, VMH, KEGG or MetaCyc, so a group may be only a fragment of its pathway.

1. 3-hydroxyisobutyryl-CoA hydrolase, EC 3.1.2.4
   H2O + (S)-3-Hydroxyisobutyryl-CoA => CoA + H+ + 3-Hydroxy-2-methylpropanoate  (cytosol)

2. 3-hydroxyisobutyrate dehydrogenase, EC 1.1.1.35
   NAD+ + 3-Hydroxy-2-methylpropanoate => H+ + NADH + (S)-Methylmalonate semialdehyde  (cytosol)
   Genes: WP_083617904.1

3. Acyl CoA dehydrogenase  isobutyryl CoA, EC 1.3.99.2
   O2 + 2 Isobutyryl-CoA => 2 H2O + 2 2-Methylprop-2-enoyl-CoA  (cytosol)
   Genes: WP_083624104.1

4. Dihydroxy-acid dehydratase (2,3-dihydroxy-3-methylbutanoate), EC 4.2.1.9
   (R)-2,3-Dihydroxy-3-methylbutanoate => 3-Methyl-2-oxobutanoate + H2O  (cytosol)
   Genes: WP_083625422.1 or WP_083625738.1

5. 2-isopropylmalate synthase, EC 2.3.3.13
   3-Methyl-2-oxobutanoate + Acetyl-CoA + H2O => 3-Carboxy-3-hydroxy-4-methylpentanoate + CoA + H+  (cytosol)
   Genes: WP_083621554.1 or WP_083626387.1

6. 2-isopropylmalate hydratase, EC 4.2.1.33
   2-Isopropylmaleate + H2O <=> 3-Carboxy-3-hydroxy-4-methylpentanoate  (cytosol)
   Genes: WP_083616530.1 and WP_083616812.1

7. Valine transaminase, EC 2.6.1.6
   2-Oxoglutarate + L-Valine <=> 3-Methyl-2-oxobutanoate + L-Glutamate  (cytosol)
   Genes: WP_083626146.1

8. Valine-pyruvate aminotransferase, EC 2.6.1.66
   3-Methyl-2-oxobutanoate + L-Alanine => Pyruvate + L-Valine  (cytosol)
   Genes: WP_083625366.1

9. 2-aceto-2-hydroxybutanoate synthase, EC 2.2.1.6
   2-Oxobutanoate + H+ + Pyruvate => (S)-2-Aceto-2-hydroxybutanoate + CO2  (cytosol)
   Genes: WP_083616617.1 and WP_083617386.1 and WP_083624637.1

10. Ketol-acid reductoisomerase (2-Acetolactate), EC 1.1.1.86
   (S)-2-Aceto-2-hydroxybutanoate + H+ + NADPH <=> (R)-2,3-Dihydroxy-3-methylpentanoate + NADP+  (cytosol)
   Genes: WP_083619693.1

11. Dihydroxy-acid dehydratase (2,3-dihydroxy-3-methylpentanoate), EC 4.2.1.9
   (R)-2,3-Dihydroxy-3-methylpentanoate => (S)-3-Methyl-2-oxopentanoate + H2O  (cytosol)
   Genes: WP_083625422.1 or WP_083625738.1

12. Isoleucine transaminase, EC 2.6.1.42
   2-Oxoglutarate + L-Isoleucine <=> (S)-3-Methyl-2-oxopentanoate + L-Glutamate  (cytosol)
   Genes: WP_083626146.1

13. Leucine transaminase, EC 2.6.1.67
   2-Oxoglutarate + L-Leucine <=> 4-Methyl-2-oxopentanoate + L-Glutamate  (cytosol)
   Genes: WP_083626146.1

14. L leucine dehydrogenase, EC 1.4.1.9
   H2O + L-Leucine + NAD+ <=> 4-Methyl-2-oxopentanoate + H+ + NADH + Ammonium  (cytosol)

15. Acetolactate synthase, EC 2.2.1.6
   H+ + 2 Pyruvate => (S)-2-Acetolactate + CO2  (cytosol)
   Genes: WP_083616617.1 and WP_083617386.1 and WP_083624637.1

16. Ketol-acid reductoisomerase (2,3-dihydroxy-3-methylbutanoate), EC 1.1.1.86
   (R)-2,3-Dihydroxy-3-methylbutanoate + NADP+ <=> (S)-2-Acetolactate + H+ + NADPH  (cytosol)
   Genes: WP_083619693.1

17. 3-isopropylmalate dehydrogenase, EC 1.1.1.85
   3-Carboxy-2-hydroxy-4-methylpentanoate + NAD+ => 3-Carboxy-4-methyl-2-oxopentanoate + H+ + NADH  (cytosol)
   Genes: WP_083625843.1

18. 2-Oxo-4-methyl-3-carboxypentanoate decarboxylation, EC 1.1.1.85
   3-Carboxy-4-methyl-2-oxopentanoate + H+ => 4-Methyl-2-oxopentanoate + CO2  (cytosol)
   Genes: none (spontaneous)

19. 3-isopropylmalate dehydratase, EC 4.2.1.33
   3-Carboxy-2-hydroxy-4-methylpentanoate <=> 2-Isopropylmaleate + H2O  (cytosol)
   Genes: WP_083616530.1 and WP_083616812.1

20. L-threonine deaminase, EC 4.3.1.19
   L-Threonine => 2-Oxobutanoate + Ammonium  (cytosol)
   Genes: WP_083621006.1

Genes: WP_083616617.1, WP_083617386.1, WP_083624637.1, WP_083624104.1, WP_083625422.1, WP_083625738.1, WP_083617904.1, WP_083626146.1, WP_083625843.1, WP_083616530.1, WP_083616812.1, WP_083621554.1, WP_083626387.1, WP_083619693.1, WP_083621006.1, WP_083625366.1

Subsystem: Valine, leucine, and isoleucine metabolism